Peptidoglycan biosynthesis in Sporolactobacillus laevolacticus DSM 442

Class: Cell wall biogenesis. Proteins placed by automatic annotation (unreviewed entries).

Member: D-alanine--D-alanine ligase (EC 6.3.2.4). Genes: ddl (P343_04335, V6IZG4)
  2 D-alanine + ATP = D-alanyl-D-alanine + ADP + phosphate + H(+) [RHEA:11224]
Member: UDP-N-acetylmuramate dehydrogenase (EC 1.3.1.98). Genes: murB (P343_11830, V6IW42)
  UDP-N-acetyl-alpha-D-muramate + NADP(+) = UDP-N-acetyl-3-O-(1-carboxyvinyl)-alpha-D-glucosamine + NADPH + H(+) [RHEA:12248]
Member: glutamate racemase (EC 5.1.1.3). Genes: murI (P343_12065, V6IVX9), murI (P343_01670, V6J105)
  L-glutamate = D-glutamate [RHEA:12813]
Member: UDP-N-acetylmuramoyl-L-alanine--D-glutamate ligase (EC 6.3.2.9). Genes: murD (P343_03380, V6IZW5)
  UDP-N-acetyl-alpha-D-muramoyl-L-alanine + D-glutamate + ATP = UDP-N-acetyl-alpha-D-muramoyl-L-alanyl-D-glutamate + ADP + phosphate + H(+) [RHEA:16429]
Member: UDP-N-acetylglucosamine 1-carboxyvinyltransferase (EC 2.5.1.7). Genes: murA (P343_07195, V6IY73), murA (P343_07055, V6IYC7)
  phosphoenolpyruvate + UDP-N-acetyl-alpha-D-glucosamine = UDP-N-acetyl-3-O-(1-carboxyvinyl)-alpha-D-glucosamine + phosphate [RHEA:18681]
Member: UDP-N-acetylmuramate--L-alanine ligase (EC 6.3.2.8). Genes: murC (P343_02215, V6J169)
  UDP-N-acetyl-alpha-D-muramate + L-alanine + ATP = UDP-N-acetyl-alpha-D-muramoyl-L-alanine + ADP + phosphate + H(+) [RHEA:23372]
Member: UDP-N-acetylmuramoyl-L-alanyl-D-glutamate--2,6-diaminopimelate ligase (EC 6.3.2.13). Genes: murE (P343_03395, V6J1V0)
  UDP-N-acetyl-alpha-D-muramoyl-L-alanyl-D-glutamate + meso-2,6-diaminopimelate + ATP = UDP-N-acetyl-alpha-D-muramoyl-L-alanyl-gamma-D-glutamyl-meso-2,6-diaminopimelate + ADP + phosphate + H(+) [RHEA:23676]
Member: UDP-N-acetylmuramoyl-tripeptide--D-alanyl-D-alanine ligase (EC 6.3.2.10). Genes: murF (P343_03390, V6J028)
  D-alanyl-D-alanine + UDP-N-acetyl-alpha-D-muramoyl-L-alanyl-gamma-D-glutamyl-meso-2,6-diaminopimelate + ATP = UDP-N-acetyl-alpha-D-muramoyl-L-alanyl-gamma-D-glutamyl-meso-2,6-diaminopimeloyl-D-alanyl-D-alanine + ADP + phosphate + H(+) [RHEA:28374]
Member: phospho-N-acetylmuramoyl-pentapeptide-transferase (EC 2.7.8.13). Genes: mraY (P343_03385, V6J8M9)
  UDP-N-acetyl-alpha-D-muramoyl-L-alanyl-gamma-D-glutamyl-meso-2,6-diaminopimeloyl-D-alanyl-D-alanine + di-trans,octa-cis-undecaprenyl phosphate = di-trans,octa-cis-undecaprenyl diphospho-N-acetyl-alpha-D-muramoyl-L-alanyl-D-glutamyl-meso-2,6-diaminopimeloyl-D-alanyl-D-alanine + UMP [RHEA:28386]
Member: undecaprenyldiphospho-muramoylpentapeptide beta-N-acetylglucosaminyltransferase (EC 2.4.1.227). Genes: murG (P343_17455, V6ITY6)
  di-trans,octa-cis-undecaprenyl diphospho-N-acetyl-alpha-D-muramoyl-L-alanyl-D-glutamyl-meso-2,6-diaminopimeloyl-D-alanyl-D-alanine + UDP-N-acetyl-alpha-D-glucosamine = di-trans,octa-cis-undecaprenyl diphospho-[N-acetyl-alpha-D-glucosaminyl-(1->4)]-N-acetyl-alpha-D-muramoyl-L-alanyl-D-glutamyl-meso-2,6-diaminopimeloyl-D-alanyl-D-alanine + UDP + H(+) [RHEA:31227]
Other members. Genes: P343_17085 (V6ITY5), P343_07390 (V6IYH5), P343_00610 (V6J0G8), P343_01920 (V6J0U4), amj (P343_00400, V6J2B6), P343_10470 (V6J4P2)
